Pathway: Mismatch repair - Shewanella livingstonensis
KEGG pathway slj03430
Organism: Shewanella livingstonensis (Prokaryotes > Bacteria > other Gammaproteobacteria > Shewanella)
Genes are placed on KEGG's reference pathway by orthology. The organism may not use every step.
Class: Genetic Information Processing > Replication and repair

DNA mismatch repair (MMR) is a highly conserved biological pathway that plays a key role in maintaining genomic stability. MMR corrects DNA mismatches generated during DNA replication, thereby preventing mutations from becoming permanent in dividing cells. MMR also suppresses homologous recombination and was recently shown to play a role in DNA damage signaling. Defects in MMR are associated with genome-wide instability, predisposition to certain types of cancer including HNPCC, resistance to certain chemotherapeutic agents, and abnormalities in meiosis and sterility in mammalian systems. The Escherichia coli MMR pathway has been extensively studied and is well characterized. In E. coli, the mismatch-activated MutS-MutL-ATP complex licenses MutH to incise the nearest unmethylated GATC sequence. UvrD and an exonuclease generate a gap. This gap is filled by pol III and DNA ligase. The GATC sites are then methylated by Dam. Several human MMR proteins have been identified based on their homology to E. coli MMR proteins. These include human homologs of MutS and MutL. Although E. coli MutS and MutL proteins are homodimers, human MutS and MutL homologs are heterodimers. The role of hemimethylated dGATC sites as a signal for strand discrimination is not conserved from E. coli to human. Human MMR is presumed to be nick-directed in vivo, and is thought to discriminate daughter and template strands using a strand-specific nick.

Genes
mutS (EGC82_06980): DNA mismatch repair protein MutS [K03555]
mutL (EGC82_18880): DNA mismatch repair endonuclease MutL [K03572]
mutH (EGC82_16910): DNA mismatch repair endonuclease MutH [K03573]
EGC82_17990: ATP-dependent helicase [K03657; EC 5.6.2.4]
EGC82_19295: DNA helicase II [K03657; EC 5.6.2.4]
EGC82_13305: exodeoxyribonuclease I [K01141; EC 3.1.11.1]
EGC82_07405: exodeoxyribonuclease VII large subunit [K03601; EC 3.1.11.6]
EGC82_15810: exodeoxyribonuclease VII small subunit [K03602; EC 3.1.11.6]
recJ (EGC82_18270): single-stranded-DNA-specific exonuclease RecJ [K07462; EC 3.1.-.-]
EGC82_20625: single-stranded DNA-binding protein [K03111]
EGC82_14905: DNA polymerase III subunit alpha [K02337; EC 2.7.7.7]
EGC82_01125: DNA polymerase III subunit beta [K02338; EC 2.7.7.7]
EGC82_09050: DNA polymerase III subunit gamma/tau [K02343; EC 2.7.7.7]
holA (EGC82_17850): DNA polymerase III subunit delta [K02340; EC 2.7.7.7]
holB (EGC82_09940): DNA polymerase III subunit delta' [K02341; EC 2.7.7.7]
EGC82_01090: 3'-5' exonuclease [K02342; EC 2.7.7.7]
EGC82_09120: 3'-5' exonuclease [K02342; EC 2.7.7.7]
EGC82_10115: DNA polymerase III subunit epsilon [K02342; EC 2.7.7.7]
EGC82_12490: 3'-5' exonuclease [K02342; EC 2.7.7.7]
EGC82_06275: DNA polymerase III subunit chi [K02339; EC 2.7.7.7]
ligA (EGC82_08775): NAD-dependent DNA ligase LigA [K01972; EC 6.5.1.2]
EGC82_03350: Dam family site-specific DNA-(adenine-N6)-methyltransferase [K06223; EC 2.1.1.72]
